Organism: Jinshanibacter zhutongyuii CF-458, genome GCF_004295645.1 (Gammaproteobacteria); 9 of 9 orthologous groups of one pathway present.

- SecA, Preprotein translocase subunit SecA (COG0653): EKN56_RS13860 (WP_130592323.1, 904 aa)
- SecB, Preprotein translocase subunit SecB (COG1952): EKN56_RS19385 (WP_130593289.1, 157 aa)
- SecE, Preprotein translocase subunit SecE (COG0690): EKN56_RS17955 (WP_130593058.1, 127 aa)
- SecG, Protein translocase subunit SecG (COG1314): EKN56_RS01940 (WP_130590265.1, 109 aa)
- SecY, Preprotein translocase subunit SecY (COG0201): EKN56_RS18470 (WP_130593138.1, 442 aa)
- Srp, Signal recognition particle GTPase Srp/Ffh (COG0541): EKN56_RS16810 (WP_130592866.1, 452 aa)
- FtsY, Signal recognition particle GTPase FtsY (COG0552): EKN56_RS18955 (WP_130593214.1, 501 aa)
- YidC, Membrane protein insertase Oxa1/YidC/SpoIIIJ (COG0706): EKN56_RS20785 (WP_130593537.1, 554 aa)
- Oxa1, Archaeal membrane insertase Oxa1/YidC (COG1422): EKN56_RS14965 (WP_130592519.1, 146 aa)

Pathway or system: Sec pathway.
